Carnitine biosynthesis in Fusarium venenatum

Class: Amine and polyamine biosynthesis. Proteins placed by automatic annotation (unreviewed entries).

Member: trimethyllysine dioxygenase (EC 1.14.11.8). Genes: A0A2L2TMS9
  N(6),N(6),N(6)-trimethyl-L-lysine + 2-oxoglutarate + O2 = (3S)-3-hydroxy-N(6),N(6),N(6)-trimethyl-L-lysine + succinate + CO2 [RHEA:14181]
